Organism: Spirodela polyrhiza
Source: MapMan bin assignment (MapMan store resource 545)

Genes assigned to this bin (1):
- spipo1g0062400

MapMan bin: Cell division > cell cycle organisation > cell cycle control > CYCLIN regulatory protein activities > regulatory protein (SDS)
Identifier: 13.2.1.1.11
Parent bin: Cell division > cell cycle organisation > cell cycle control > CYCLIN regulatory protein activities
